Organism: Natrinema gari JCM 14663. Proteins placed by automatic annotation (unreviewed entries).

Member: tRNA-guanine(15) transglycosylase (EC 2.4.2.48). Genes: tgtA (C486_15264, L9YTF8)
  guanosine(15) in tRNA + 7-cyano-7-carbaguanine = 7-cyano-7-carbaguanosine(15) in tRNA + guanine [RHEA:43164]
Other members. Genes: C486_15284 (L9YTL8)

Pathway: archaeosine-tRNA biosynthesis (trna modification) in Natrinema gari JCM 14663.
